A KEGG organism pathway
Organism: Fusobacterium periodonticum (Prokaryotes > Bacteria > Fusobacteriota > Fusobacterium)
Projected from a reference pathway through KEGG orthologs, so not all of it need apply to this organism.

Interactions and regulation (reference wiring, genes placed by orthology)
* C4N17_04080 [MMAB] activates Cob(II)alamin by binding.

Genes
* C4N17_04080: cob(I)yrinic acid a,c-diamide adenosyltransferase [K00798; EC 2.5.1.17]
* C4N17_03455: methionine synthase [K00548; EC 2.1.1.13]

The pathway described above: Cobalamin transport and metabolism - Fusobacterium periodonticum
KEGG pathway fpei04980
Class: Organismal Systems > Digestive system
